Lelliottia_amnigena_S20_bc20_testmultiplegenomes (TheMEMOLab/SalmonMicrobialGenomeAtlas_SMGA), a genome-scale metabolic model of Lelliottia amnigena: subsystems with one or two reactions

Aminobenzoate degradation
- 4-nitrophenyl phosphate(2-) + Water → proton + hydrogenphosphate + 4-Hydroxynitrobenzene, p-Nitrophenol in the cytosol. 4-Nitrophenyl phosphate phosphohydrolase, encoded by Lelliottia_amnigena_S20_bc20__testmultiplegenomes.RAST.CDS.339 or Lelliottia_amnigena_S20_bc20__testmultiplegenomes.RAST.CDS.338.
- Benzamide + Water → benzoate + Ammonium in the cytosol. Acylamide aminohydrolase, encoded by Lelliottia_amnigena_S20_bc20__testmultiplegenomes.RAST.CDS.8162 or Lelliottia_amnigena_S20_bc20__testmultiplegenomes.RAST.CDS.425 or Lelliottia_amnigena_S20_bc20__testmultiplegenomes.RAST.CDS.8161 or Lelliottia_amnigena_S20_bc20__testmultiplegenomes.RAST.CDS.8163 or Lelliottia_amnigena_S20_bc20__testmultiplegenomes.RAST.CDS.426.

Beta-alanine metabolism
- 4-Aminobutanal + Water + Nicotinamide adenine dinucleotide → 4-Aminobutanoate + 2 proton + Nicotinamide adenine dinucleotide - reduced in the cytosol. Aminobutyraldehyde Dehydrogenase (EC 1.2.1.-, 1.2.1.19, 1.2.1.3), encoded by Lelliottia_amnigena_S20_bc20__testmultiplegenomes.RAST.CDS.861 or Lelliottia_amnigena_S20_bc20__testmultiplegenomes.RAST.CDS.864 or Lelliottia_amnigena_S20_bc20__testmultiplegenomes.RAST.CDS.863.
- L-aspartate + proton → beta-alanine + Carbon dioxide in the cytosol. Aspartate 1-Decarboxylase (EC 4.1.1.11, 4.1.1.15), encoded by Lelliottia_amnigena_S20_bc20__testmultiplegenomes.RAST.CDS.5062.

Biosynthesis of siderophore group nonribosomal peptides
- Water + Isochorismate → 2,3-Dihydro-2,3-dihydroxybenzoate + Pyruvate in the cytosol. isochorismatase (EC 3.3.2.1), encoded by (Lelliottia_amnigena_S20_bc20__testmultiplegenomes.RAST.CDS.8256 or Lelliottia_amnigena_S20_bc20__testmultiplegenomes.RAST.CDS.8257 or Lelliottia_amnigena_S20_bc20__testmultiplegenomes.RAST.CDS.8255) or (Lelliottia_amnigena_S20_bc20__testmultiplegenomes.RAST.CDS.8256 or Lelliottia_amnigena_S20_bc20__testmultiplegenomes.RAST.CDS.8255 or Lelliottia_amnigena_S20_bc20__testmultiplegenomes.RAST.CDS.8257) or Lelliottia_amnigena_S20_bc20__testmultiplegenomes.RAST.CDS.7003.
- 2,3-Dihydro-2,3-dihydroxybenzoate + Nicotinamide adenine dinucleotide ⇌ 2,3-Dihydroxybenzoate + proton + Nicotinamide adenine dinucleotide - reduced in the cytosol. 2,3-dihydro-2,3-dihydroxybenzoate dehydrogenase (EC 1.3.1.28), encoded by Lelliottia_amnigena_S20_bc20__testmultiplegenomes.RAST.CDS.8252 or Lelliottia_amnigena_S20_bc20__testmultiplegenomes.RAST.CDS.8254 or Lelliottia_amnigena_S20_bc20__testmultiplegenomes.RAST.CDS.8253.

Tetrahydrobiopterin metabolism
- GTP + Water → 7,8-dihydroneopterin 3-triphosphate(4-) + Formate + proton in the cytosol. GTP Cyclohydrolase I (EC 3.5.4.16), encoded by Lelliottia_amnigena_S20_bc20__testmultiplegenomes.RAST.CDS.1313 or Lelliottia_amnigena_S20_bc20__testmultiplegenomes.RAST.CDS.1312.

Miscellaneous
- Carbon dioxide + Water ⇌ proton + Bicarbonate in the cytosol. Carboxylic Acid Dissociation, encoded by (Lelliottia_amnigena_S20_bc20__testmultiplegenomes.RAST.CDS.5072 or Lelliottia_amnigena_S20_bc20__testmultiplegenomes.RAST.CDS.6852 or Lelliottia_amnigena_S20_bc20__testmultiplegenomes.RAST.CDS.5071) or Lelliottia_amnigena_S20_bc20__testmultiplegenomes.RAST.CDS.3458.

Nitrogen metabolism
- Water + Nicotinamide adenine dinucleotide + Ammonium ⇌ 2 proton + Hydroxylamine + Nicotinamide adenine dinucleotide - reduced in the cytosol. NADH:hydroxylamine oxidoreductase, encoded by Lelliottia_amnigena_S20_bc20__testmultiplegenomes.RAST.CDS.7698 or Lelliottia_amnigena_S20_bc20__testmultiplegenomes.RAST.CDS.7697 or Lelliottia_amnigena_S20_bc20__testmultiplegenomes.RAST.CDS.7693 or Lelliottia_amnigena_S20_bc20__testmultiplegenomes.RAST.CDS.7695 or Lelliottia_amnigena_S20_bc20__testmultiplegenomes.RAST.CDS.7696 or Lelliottia_amnigena_S20_bc20__testmultiplegenomes.RAST.CDS.7694 or Lelliottia_amnigena_S20_bc20__testmultiplegenomes.RAST.CDS.7699.

Squalene and cholesterol synthesis
- Isopentenyl diphosphate ⇌ Dimethylallyl diphosphate in the cytosol. Isopentenyl-Diphosphate D-Isomerase (EC 5.3.3.2), encoded by Lelliottia_amnigena_S20_bc20__testmultiplegenomes.RAST.CDS.2818 or Lelliottia_amnigena_S20_bc20__testmultiplegenomes.RAST.CDS.2817.

Histone phosphorylation
- proton + Protein N-pros-phosphohistidine + L-Sorbose ⇌ Protein histidine + L-Sorbose 1-phosphate in the cytosol. Protein-N(pai)-phosphohistidine:sugar N(pai)-phosphotransferase, encoded by Lelliottia_amnigena_S20_bc20__testmultiplegenomes.RAST.CDS.2054 or Lelliottia_amnigena_S20_bc20__testmultiplegenomes.RAST.CDS.2055.
- galactitol + Protein N-pros-phosphohistidine → Galactitol 1-phosphate + Protein histidine in the cytosol. Protein-N(pai)-phosphohistidine:sugar N(pai)-phosphotransferase, encoded by Lelliottia_amnigena_S20_bc20__testmultiplegenomes.RAST.CDS.1145 or (Lelliottia_amnigena_S20_bc20__testmultiplegenomes.RAST.CDS.4692 or Lelliottia_amnigena_S20_bc20__testmultiplegenomes.RAST.CDS.1144).

Oxidative phosphorylation
- Water + Diphosphate → proton + 2 hydrogenphosphate in the cytosol. Inorganic Diphosphatase (EC 3.6.1.1), encoded by Lelliottia_amnigena_S20_bc20__testmultiplegenomes.RAST.CDS.5933 or Lelliottia_amnigena_S20_bc20__testmultiplegenomes.RAST.CDS.5611.
- Water + triphosphate(5-) → proton + hydrogenphosphate + Diphosphate in the cytosol. Inorganic Triphosphatase (EC 3.6.1.25), encoded by Lelliottia_amnigena_S20_bc20__testmultiplegenomes.RAST.CDS.3120 or Lelliottia_amnigena_S20_bc20__testmultiplegenomes.RAST.CDS.3121 or Lelliottia_amnigena_S20_bc20__testmultiplegenomes.RAST.CDS.3119.

Lipoate metabolism
- ATP + Lipoate ⇌ lipoyl-AMP(1-) + Diphosphate in the cytosol. RE1944 (EC 2.7.7.63, 6.3.1.20), encoded by Lelliottia_amnigena_S20_bc20__testmultiplegenomes.RAST.CDS.5378.

Selenoamino acid metabolism
- ATP + Water + selenomethionine → hydrogenphosphate + Diphosphate + Se-Adenosylselenomethionine in the cytosol. Selenomethionine Adenosyltransferase (EC 2.5.1.6), encoded by Lelliottia_amnigena_S20_bc20__testmultiplegenomes.RAST.CDS.2881 or Lelliottia_amnigena_S20_bc20__testmultiplegenomes.RAST.CDS.2880.
- ATP + Water + Selenide → AMP + hydrogenphosphate + Selenophosphate in the cytosol. Selenophosphate Synthase (EC 2.7.9.3), encoded by Lelliottia_amnigena_S20_bc20__testmultiplegenomes.RAST.CDS.7113.